One subsystem of Gut microbiome atlas model msp_0152, a genome-scale metabolic model of [Ruminococcus] faecis (metagenomic species pangenome msp_0152): 10 reactions.
The model file names no subsystems; reactions are grouped by the subsystem or pathway that their identifiers have in BiGG, VMH, KEGG or MetaCyc, so a group may be only a fragment of its pathway.

- NAD + CoA + Acetaldehyde => NADH + Acetyl-CoA + H+ in the cytosol. acetaldehyde:NAD+ oxidoreductase (CoA-acetylating) (EC 1.2.1.10), no gene assigned.
- 2-Oxoglutarate + L-Phenylalanine <=> L-Glutamate + Phenylpyruvate in the cytosol. L-Phenylalanine:2-oxoglutarate aminotransferase (EC 2.6.1.1, 2.6.1.1, 2.6.1.9, 2.6.1.5, 2.6.1.57, 2.6.1.58, 2.6.1.9), no gene assigned.
- CoA + 3-Oxoadipyl-CoA => Acetyl-CoA + Succinyl-CoA in the cytosol. Succinyl-CoA:acetyl-CoA C-acyltransferase (EC 2.3.1.16, 2.3.1.174), no gene assigned.
- H2O + Hippurate <=> Glycine + Benzoate in the cytosol. N-Benzoylglycine amidohydrolase (EC 3.5.1.32), no gene assigned.
- S-Adenosyl-L-methionine + Caffeoyl-CoA => S-Adenosyl-homocysteine + H+ + Feruloyl-CoA in the cytosol. S-Adenosyl-L-methionine:caffeoyl-CoA 3-O-methyltransferase (EC 2.1.1.104), no gene assigned.
- NADH + H+ + (E)-Cinnamate => NAD + Phenylpropanoate in the cytosol. Phenylpropanoate:NAD+ delta2-oxidoreductase (EC 1.3.1.31), no gene assigned.
- NAD + CoA + Benzoylformate => NADH + CO2 + Benzoyl-CoA in the cytosol. Phenylglyoxylate:NAD+ oxidoreductase (EC 1.2.1.58), no gene assigned.
- H2O + H+ + 2-Phenylacetamide <=> NH3 + PACT in the cytosol. 2-phenylacetamide amidohydrolase (EC 3.5.1.4), no gene assigned.
- ATP + CoA + PACT => PPi + AMP + Phenylacetyl-CoA in the cytosol. Phenylacetate:CoA ligase (EC 6.2.1.30), no gene assigned.
- NADH + H+ + 3-Oxoadipyl-CoA => NAD + (3S)-3-Hydroxyadipyl-CoA in the cytosol. (S)-3-hydroxyacyl-CoA:NAD+ oxidoreductase (EC 1.1.1.35), no gene assigned.

Subsystem: Phenylalanine metabolism